Organism: Polynucleobacter arcticus. Proteins placed by automatic annotation (unreviewed entries).

Sub-pathway: GMP from XMP (L-Gln route)
Step 1 of 1: GMP synthase (glutamine-hydrolyzing) (EC 6.3.5.2). Genes: guaA (DN92_07200, A0A6M9PXZ3)
  XMP + L-glutamine + ATP + H2O = GMP + L-glutamate + AMP + diphosphate + 2 H(+) [RHEA:11680]

Pathway: GMP biosynthesis (purine metabolism) in Polynucleobacter arcticus.
